MapMan bin: Phytohormone action > strigolactone > biosynthesis > carotenoid cleavage dioxygenase (CCD8)
Species: Trochodendron aralioides
Database: MapMan bin assignment (PLAZA 5.0)
Identifier: 11.9.1.3
Parent bin: Phytohormone action > strigolactone > biosynthesis

Genes assigned to this bin (1):
- TAR624G0014
